L-isoleucine biosynthesis in Photobacterium lipolyticum

Class: Amino-acid biosynthesis. Proteins placed by automatic annotation (unreviewed entries).

Sub-pathway: 2-oxobutanoate from L-threonine
Step 1 of 1: threonine ammonia-lyase (EC 4.3.1.19). Genes: ilvA (C9I89_20005, A0A2T3MT07)
  L-threonine = 2-oxobutanoate + NH4(+) [RHEA:22108]

Sub-pathway: L-isoleucine from 2-oxobutanoate
Step 1 of 4: acetolactate synthase (EC 2.2.1.6). Genes: C9I89_21875 (A0A2T3MQS1), C9I89_21870 (A0A2T3MR13), C9I89_20025 (A0A2T3MSU6)
  2 pyruvate + H(+) = (2S)-2-acetolactate + CO2 [RHEA:25249]
Step 2 of 4: ketol-acid reductoisomerase (NADP(+)) (EC 1.1.1.86); ketol-acid reductoisomerase [NAD(P)(+)] (EC 1.1.1.383). Genes: ilvC (C9I89_12035, A0A2T3MYG6)
  (2R)-2,3-dihydroxy-3-methylbutanoate + NADP(+) = (2S)-2-acetolactate + NADPH + H(+) [RHEA:22068]
  (2R,3R)-2,3-dihydroxy-3-methylpentanoate + NADP(+) = (S)-2-ethyl-2-hydroxy-3-oxobutanoate + NADPH + H(+) [RHEA:13493]
Step 3 of 4: dihydroxy-acid dehydratase (EC 4.2.1.9). Genes: ilvD (C9I89_20010, A0A2T3MT69)
  (2R,3R)-2,3-dihydroxy-3-methylpentanoate = (S)-3-methyl-2-oxopentanoate + H2O [RHEA:27694]
  (2R)-2,3-dihydroxy-3-methylbutanoate = 3-methyl-2-oxobutanoate + H2O [RHEA:24809]
Step 4 of 4: branched-chain-amino-acid transaminase (EC 2.6.1.42). Genes: ilvE (C9I89_20015, A0A2T3MT36)
  L-leucine + 2-oxoglutarate = 4-methyl-2-oxopentanoate + L-glutamate [RHEA:18321]
  L-isoleucine + 2-oxoglutarate = (S)-3-methyl-2-oxopentanoate + L-glutamate [RHEA:24801]
  L-valine + 2-oxoglutarate = 3-methyl-2-oxobutanoate + L-glutamate [RHEA:24813]
